L-valine biosynthesis in Smittium simulii

Class: Amino-acid biosynthesis. Proteins placed by automatic annotation (unreviewed entries).

Sub-pathway: L-valine from pyruvate
Step 1 of 4: acetolactate synthase (EC 2.2.1.6). Genes: BB561_003032 (A0A2T9YNA6)
  2 pyruvate + H(+) = (2S)-2-acetolactate + CO2 [RHEA:25249]
Step 3 of 4: dihydroxy-acid dehydratase (EC 4.2.1.9). Genes: BB561_000297 (A0A2T9YZV0)
  (2R)-2,3-dihydroxy-3-methylbutanoate = 3-methyl-2-oxobutanoate + H2O [RHEA:24809]
  (2R,3R)-2,3-dihydroxy-3-methylpentanoate = (S)-3-methyl-2-oxopentanoate + H2O [RHEA:27694]

Not placed at a step:
Other members. Genes: BB561_004111 (A0A2T9YHZ5), BB561_003030 (A0A2T9YN94), BB561_003029 (A0A2T9YN97)
